Fatty acid biosynthesis in Rhinopithecus roxellana
Subsystem of 61622 (GEMsforTrophicLevels), a genome-scale metabolic model of Rhinopithecus roxellana. It holds 77 reactions and 28 genes.

1. HMR_0709, EC 3.1.2.2, 3.1.2.22
   H2O + palmitoyl-CoA => CoA + H+ + palmitate  (peroxisome)
   Genes: BAAT or PPT1 or ENSRROG00000029929 or ACOT7 or ACOT4 or ENSRROG00000036776 or ACOT6 or ENSRROG00000044029
   Evidence: PMID 10092594, 6151837

2. HMR_2172, EC 3.1.2.14, 3.1.2.21
   dodecanoyl-[ACP] + H2O => [ACP] + H+ + lauric acid  (cytosol)
   Genes: OLAH or FASN

3. HMR_2150, EC 2.3.1.85
   [ACP] + acetyl-CoA => acetyl-[ACP] + CoA  (cytosol)
   Genes: FASN
   Evidence: PMID 11750882, 4452359, 6137188, 7567999, 7834997, 8962082

4. HMR_2151, EC 2.3.1.85, 2.3.1.39
   [ACP] + malonyl-CoA => CoA + malonyl-[ACP]  (cytosol)
   Genes: MCAT or FASN
   Evidence: PMID 11750882, 12882974, 4452359, 6137188, 7567999, 7834997, 8962082

5. 3-Oxoacyl-Acp Synthase, Mitochondrial Polyunsaturated Fatty Acid Biosynthesis (r1313), EC 2.3.1.85
   H+ + hexadecanoyl-[ACP] + malonyl-[ACP] => [ACP] + CO2 + 3-Oxostearoyl-ACP  (cytosol)
   Genes: OXSM
   Evidence: PMID 11750882, 4452359, 6137188, 7567999, 7834997, 8962082

6. Fatty Acid Synthase Polyunsaturated Fatty Acid Biosynthesis (r1314), EC 2.3.1.85
   H+ + NADPH + 3-Oxostearoyl-ACP => NADP+ + 3-Hydroxystearoyl-ACP  (cytosol)
   Genes: FASN
   Evidence: PMID 11750882, 4452359, 6137188, 7567999, 7834997, 8962082

7. Fatty Acid Synthase Polyunsaturated Fatty Acid Biosynthesis (r1315), EC 2.3.1.85
   3-Hydroxystearoyl-ACP => H2O + (2E)-Octadecenoyl-ACP  (cytosol)
   Genes: FASN
   Evidence: PMID 7567999

8. Fatty Acid Synthase Polyunsaturated Fatty Acid Biosynthesis (r1316), EC 2.3.1.85
   H+ + NADPH + (2E)-Octadecenoyl-ACP => NADP+ + Stearoyl-ACP  (cytosol)
   Genes: FASN
   Evidence: PMID 7567999

9. Oleoyl-Acp Hydrolase (r1317), EC 2.3.1.85
   H2O + Stearoyl-ACP => [ACP] + H+ + stearate  (cytosol)
   Genes: OLAH
   Evidence: PMID 7567999

10. HMR_2177, EC 3.1.2.14, 2.3.1.85
   H2O + tetradecanoyl-[ACP] => [ACP] + H+ + myristic acid  (cytosol)
   Genes: OLAH or FASN

11. HMR_2182, EC 3.1.2.14, 2.3.1.85
   H2O + hexadecanoyl-[ACP] => [ACP] + H+ + palmitate  (cytosol)
   Genes: OLAH or FASN
   Evidence: PMID 7567999

12. Fas180 (FAS180), EC 2.7.1.91
   3 H+ + malonyl-CoA + 2 NADPH + palmitate => CO2 + CoA + H2O + 2 NADP+ + stearate  (cytosol)
   Evidence: PMID 22041191

13. HMR_2248, EC 3.1.2.14, 2.3.1.85
   H2O + tridecanoyl-[ACP] => [ACP] + H+ + tridecylic acid  (cytosol)
   Genes: OLAH or FASN

14. HMR_2253, EC 3.1.2.14, 2.3.1.85
   H2O + pentadecanoyl-[ACP] => [ACP] + H+ + pentadecylic acid  (cytosol)
   Genes: OLAH or FASN

15. HMR_2258, EC 3.1.2.14, 2.3.1.85
   H2O + heptadecanoyl-[ACP] => [ACP] + H+ + margaric acid  (cytosol)
   Genes: OLAH or FASN

16. Fatty Acyl Coenzyme A Desaturase (N-C18:2CoA -> N-C18:3CoA) (DESAT18_10), EC 1.14.19.1
   H+ + linolenoyl-CoA + NADH + O2 => (6Z,9Z,12Z,15Z)-octadecatetraenoyl-CoA + 2 H2O + NAD+  (cytosol)
   Genes: FADS2

17. Fatty-Acyl Coenzyme A Elongation (N-C20:4CoA) (FAEL184), EC 2.3.1.86
   (6Z,9Z,12Z,15Z)-octadecatetraenoyl-CoA + 5 H+ + malonyl-CoA + 4 NADPH + O2 => (8Z,11Z,14Z,17Z)-eicosatetraenoyl-CoA + CO2 + CoA + 3 H2O + 4 NADP+  (cytosol)
   Genes: ELOVL4 or ELOVL2 or ELOVL5 or ELOVL6
   Evidence: PMID 11138005, 15189125

18. Fatty Acyl Coenzyme A Desaturase (N-C20:4CoA -> N-C20:5CoA) (DESAT20_2), EC 1.14.19.1
   (8Z,11Z,14Z,17Z)-eicosatetraenoyl-CoA + H+ + NADH + O2 => (5Z,8Z,11Z,14Z,17Z)-eicosapentaenoyl-CoA + 2 H2O + NAD+  (cytosol)
   Genes: FADS1

19. Fatty-Acyl Coenzyme A Elongation (N-C20:5CoA) (FAEL205), EC 2.3.1.86
   (5Z,8Z,11Z,14Z,17Z)-eicosapentaenoyl-CoA + 5 H+ + malonyl-CoA + 4 NADPH + O2 => (7Z,10Z,13Z,16Z,19Z)-docosapentaenoyl-CoA + CO2 + CoA + 3 H2O + 4 NADP+  (cytosol)
   Genes: ELOVL4 or ELOVL2 or ELOVL5 or ELOVL6
   Evidence: PMID 11138005, 15189125

20. Fatty Acyl Coenzyme A Desaturase (N-C18:2CoA -> N-C18:3CoA) (DESAT18_9), EC 1.14.99.25
   H+ + linoleoyl-CoA + NADH + O2 => gamma-linolenoyl-CoA + 2 H2O + NAD+  (cytosol)
   Genes: FADS1 or FADS2

21. Fatty-Acyl Coenzyme A Elongation (N-C18:3CoA) (FAEL183), EC 2.3.1.86
   gamma-linolenoyl-CoA + 5 H+ + malonyl-CoA + 4 NADPH + O2 => CO2 + CoA + dihomo-gamma-linolenoyl-CoA + 3 H2O + 4 NADP+  (cytosol)
   Genes: ELOVL4 or ELOVL2 or ELOVL5 or ELOVL6
   Evidence: PMID 11138005, 15189125

22. Fatty Acyl Coenzyme A Desaturase (N-C20:3CoA -> N-C20:4CoA) (DESAT20_1), EC 1.14.19.1
   dihomo-gamma-linolenoyl-CoA + H+ + NADH + O2 => arachidonyl-CoA + 2 H2O + NAD+  (cytosol)
   Genes: FADS1

23. Fatty-Acyl Coenzyme A Elongation (N-C20:4CoA) (FAEL204), EC 2.3.1.86
   arachidonyl-CoA + 5 H+ + malonyl-CoA + 4 NADPH + O2 => (7Z,10Z,13Z,16Z)-docosatetraenoyl-CoA + CO2 + CoA + 3 H2O + 4 NADP+  (cytosol)
   Genes: ELOVL4 or ELOVL2 or ELOVL5 or ELOVL6
   Evidence: PMID 11138005, 15189125

24. Fatty Acyl Coenzyme A Desaturase (N-C22:4CoA -> N-C22:5CoA) (DESAT22_1p), EC 1.14.19.1
   H+ + NADH + O2 + (7Z,10Z,13Z,16Z)-docosatetraenoyl-CoA => (4Z,7Z,10Z,13Z,16Z)-docosapentaenoyl-CoA + 2 H2O + NAD+  (peroxisome)

25. Fatty Acyl Coenzyme A Desaturase (N-C22:5CoA -> N-C22:6CoA) (DESAT22_2p), EC 1.14.19.1
   H+ + NADH + O2 + (7Z,10Z,13Z,16Z,19Z)-docosapentaenoyl-CoA => (4Z,7Z,10Z,13Z,16Z,19Z)-docosahexaenoyl-CoA + 2 H2O + NAD+  (peroxisome)

26. Fatty Acyl Coenzyme A Synthase (N-C8:0CoA), Lumped Reaction (FAS80COA_L), EC 2.3.1.86
   acetyl-CoA + 9 H+ + 3 malonyl-CoA + 6 NADPH => 3 CO2 + 3 CoA + 3 H2O + 6 NADP+ + octanoyl-CoA  (cytosol)
   Genes: FASN
   Evidence: PMID 11756679, 15507492, 2669958

27. Fatty Acyl Coenzyme A Synthase (N-C10:0CoA) (FAS100COA), EC 2.3.1.86
   3 H+ + malonyl-CoA + 2 NADPH + octanoyl-CoA => CO2 + CoA + decanoyl-CoA + H2O + 2 NADP+  (cytosol)
   Evidence: PMID 11756679, 15507492, 2669958

28. Fatty-Acyl Coenzyme A Synthase (N-C12:0CoA) (FAS120COA), EC 2.3.1.86
   decanoyl-CoA + 3 H+ + malonyl-CoA + 2 NADPH => CO2 + CoA + H2O + lauroyl-CoA + 2 NADP+  (cytosol)
   Evidence: PMID 11756679, 15507492

29. Fatty-Acyl Coenzyme A Synthase (N-C14:0CoA) (FAS140COA), EC 2.3.1.86
   3 H+ + lauroyl-CoA + malonyl-CoA + 2 NADPH => CO2 + CoA + H2O + myristoyl-CoA + 2 NADP+  (cytosol)
   Evidence: PMID 11756679, 15507492, 2669958

30. Fatty-Acyl Coenzyme A Synthase (N-C16:0CoA) (FAS160COA), EC 2.3.1.86
   3 H+ + malonyl-CoA + myristoyl-CoA + 2 NADPH => CO2 + CoA + H2O + 2 NADP+ + palmitoyl-CoA  (cytosol)
   Evidence: PMID 11756679, 15507492, 2669958

31. Palmitoyl Coenzyme A Desaturase (N-C16:0CoA -> N-C16:1CoA) (DESAT16_2), EC 1.14.19.1
   H+ + NADH + O2 + palmitoyl-CoA => 2 H2O + NAD+ + palmitoleoyl-CoA  (cytosol)
   Genes: ENSRROG00000033021 or SCD
   Evidence: PMID 14967823

32. RE3241 (RE3241C), EC 2.3.1.16
   H+ + malonyl-CoA + palmitoleoyl-CoA => CO2 + CoA + 3-Oxo-Cis-9-Octadecenoyl Coenzyme A  (cytosol)
   Genes: ELOVL4 or ELOVL2 or ELOVL5 or ELOVL6
   Evidence: PMID 10970790

33. RE3242 (RE3242C), EC 2.3.1.16
   H+ + NADPH + 3-Oxo-Cis-9-Octadecenoyl Coenzyme A <=> NADP+ + 3(S)-Hydroxy-Cis-9-Octadecenoyl Coenzyme A  (cytosol)
   Evidence: PMID 10970790

34. RE3243 (RE3243C), EC 4.2.1.17
   3(S)-Hydroxy-Cis-9-Octadecenoyl Coenzyme A <=> H2O + Trans,Cis-2,9-Octadecadienoyl Coenzyme A  (cytosol)
   Evidence: PMID 10970790, 11567032, 2114179

35. RE3244 (RE3244C), EC 5.1.99.4
   H+ + NADPH + Trans,Cis-2,9-Octadecadienoyl Coenzyme A <=> NADP+ + oleoyl-CoA  (cytosol)
   Evidence: PMID 10970790

36. Fatty Acyl Coenzyme A Desaturase (N-C18:1CoA -> N-C18:2CoA) (DESAT18_6), EC 1.14.99.25
   H+ + NADH + O2 + oleoyl-CoA => (6Z,9Z)-octadecadienoyl-CoA + 2 H2O + NAD+  (cytosol)
   Genes: FADS2

37. Fatty-Acyl Coenzyme A Synthase (N-C18:0CoA) (FAS180COA), EC 2.3.1.86
   3 H+ + malonyl-CoA + 2 NADPH + palmitoyl-CoA => CO2 + CoA + H2O + 2 NADP+ + stearoyl-CoA  (cytosol)
   Evidence: PMID 11756679, 15507492, 2669958

38. Stearoyl Coenzyme A Desaturase (N-C18:0CoA -> N-C18:1CoA) (DESAT18_3), EC 1.14.19.1
   H+ + NADH + O2 + stearoyl-CoA => 2 H2O + NAD+ + oleoyl-CoA  (cytosol)
   Genes: ENSRROG00000033021 or SCD
   Evidence: PMID 14967823

39. Stearoyl Coenzyme A Desaturase (N-C18:0CoA -> N-C18:1CoA) (DESAT18_4), EC 1.14.19.1
   H+ + NADH + O2 + stearoyl-CoA => 2 H2O + NAD+ + 11-Octadecenoyl Coenzyme A  (cytosol)
   Genes: ENSRROG00000033021 or SCD
   Evidence: PMID 14967823

40. Fatty Acyl Coenzyme A Desaturase (N-C18:1CoA -> N-C18:2CoA) (DESAT18_7), EC 1.14.19.1
   H+ + NADH + O2 + 11-Octadecenoyl Coenzyme A => (6Z,9Z)-octadecadienoyl-CoA + 2 H2O + NAD+  (cytosol)
   Genes: FADS2

41. Stearoyl Coenzyme A Desaturase (N-C18:0CoA -> N-C18:1CoA) (DESAT18_5), EC 1.14.19.1
   H+ + NADH + O2 + stearoyl-CoA => (2E)-octadecenoyl-CoA + 2 H2O + NAD+  (cytosol)
   Genes: ENSRROG00000033021 or SCD
   Evidence: PMID 14967823

42. Fatty Acyl Coenzyme A Desaturase (N-C18:1CoA -> N-C18:2CoA) (DESAT18_8), EC 1.14.99.25
   (2E)-octadecenoyl-CoA + H+ + NADH + O2 => (6Z,9Z)-octadecadienoyl-CoA + 2 H2O + NAD+  (cytosol)
   Genes: FADS2

43. Desaturation of Myristic Acid to 9-Tetradecenoic Acid (DESAT14_9), EC 1.14.19.1
   H+ + myristoyl-CoA + NADH + O2 => 2 H2O + NAD+ + Tetradecenoyl Coenzyme A (N-C14:1)  (cytosol)
   Genes: FADS2

44. B-Ketoacyl Synthetase (Palmitate, N-C16:0) (KAS8), EC 2.3.1.85
   acetyl-CoA + 20 H+ + 7 malonyl-CoA + 14 NADPH => 7 CO2 + 8 CoA + 6 H2O + 14 NADP+ + palmitate  (cytosol)
   Evidence: PMID 11756679, 15507492, 2669958

45. (3R)-3-Hydroxytetradecanoyl-[Acyl-Carrier-Protein]:NADP+ Oxidoreductase Fatty Acid Biosynthesis (r0701), EC 2.3.1.85
   HMA + NADP+ => 3-oxotetradecanoyl-[ACP] + H+ + NADPH  (cytosol)
   Genes: FASN
   Evidence: PMID 11750882, 4452359, 6137188, 7567999, 7834997, 8962082

46. Palmitoyl Coenzyme A Hydrolase (RE0344M), EC 3.1.2.2
   H2O + stearoyl-CoA <=> CoA + H+ + stearate  (mitochondria)
   Genes: ACOT7 or ENSRROG00000036776 or ENSRROG00000044029
   Evidence: PMID 10092594, 10578051, 16103133, 16940157, 9153233

47. Palmitoyl Coenzyme A Hydrolase (RE0344X), EC 3.1.2.2
   H2O + stearoyl-CoA <=> CoA + H+ + stearate  (peroxisome)
   Genes: BAAT or ACOT8 or ACOT4
   Evidence: PMID 10092594, 10578051, 16103133, 16940157, 9153233

48. RE0569 (RE0569E)
   H+ + malonyl-CoA + eicosanoyl-CoA => CO2 + CoA + 3-oxodocosanoyl-CoA  (extracellular)
   Genes: LOXL2
   Evidence: PMID 10479480

49. RE0572 (RE0572N), EC 1.3.1.93
   H+ + NADPH + (2E)-docosenoyl-CoA <=> NADP+ + docosanoyl-CoA  (nucleus)
   Genes: CINP
   Evidence: PMID 10479480

50. RE0573 (RE0573N), EC 2.3.1.199
   H+ + docosanoyl-CoA + malonyl-CoA => CoA + CO2 + 3-oxotetracosanoyl-CoA  (nucleus)
   Genes: HIRIP3
   Evidence: PMID 10479480

51. Palmitoyl Coenzyme A Hydrolase (RE0577M), EC 3.1.2.2
   eicosanoyl-CoA + H2O <=> CoA + H+ + eicosanoate  (mitochondria)
   Genes: ACOT7 or ENSRROG00000036776 or ENSRROG00000044029
   Evidence: PMID 10092594, 10578051, 16103133, 16940157, 9153233

52. Palmitoyl Coenzyme A Hydrolase (RE0577X), EC 3.1.2.2
   eicosanoyl-CoA + H2O <=> CoA + H+ + eicosanoate  (peroxisome)
   Genes: BAAT or ACOT8 or ACOT4
   Evidence: PMID 10092594, 10578051, 16103133, 16940157, 9153233

53. Palmitoyl Coenzyme A Hydrolase (RE0578M), EC 3.1.2.2
   docosanoyl-CoA + H2O <=> CoA + H+ + behenic acid  (mitochondria)
   Genes: ACOT7 or ENSRROG00000036776 or ENSRROG00000044029
   Evidence: PMID 10092594, 10578051, 16103133, 16940157, 9153233

54. Palmitoyl Coenzyme A Hydrolase (RE0578X), EC 3.1.2.2
   docosanoyl-CoA + H2O <=> CoA + H+ + behenic acid  (peroxisome)
   Genes: BAAT or ACOT8 or ACOT4
   Evidence: PMID 10092594, 10578051, 16103133, 16940157, 9153233

55. Palmitoyl Coenzyme A Hydrolase (RE0579M), EC 3.1.2.2
   H2O + tetracosanoyl-CoA <=> CoA + H+ + lignocerate  (mitochondria)
   Genes: ACOT7 or ENSRROG00000036776 or ENSRROG00000044029
   Evidence: PMID 10092594, 10578051, 16103133, 16940157, 9153233

56. Palmitoyl Coenzyme A Hydrolase (RE0579X), EC 3.1.2.2
   H2O + tetracosanoyl-CoA <=> CoA + H+ + lignocerate  (peroxisome)
   Genes: BAAT or ACOT8 or ACOT4
   Evidence: PMID 10092594, 10578051, 16103133, 16940157, 9153233

57. RE0580 (RE0580L), EC 3.1.2.2
   H+ + palmitoyl-CoA + malonyl-CoA => CoA + CO2 + 3-oxooctadecanoyl-CoA  (lysosome)
   Genes: CTSA or ENSRROG00000041827
   Evidence: PMID 10479480

58. RE0580 (RE0580R), EC 3.1.2.2
   H+ + malonyl-CoA + palmitoyl-CoA => CO2 + CoA + 3-oxooctadecanoyl-CoA  (endoplasmic reticulum)
   Genes: ELOVL1 or ELOVL2 or ELOVL5 or ELOVL6
   Evidence: PMID 10479480

59. RE0581 (RE0581R), EC 2.7.4.9
   H+ + NADPH + 3-oxooctadecanoyl-CoA <=> NADP+ + 3-hydroxyoctadecanoyl-CoA  (endoplasmic reticulum)
   Genes: ELOVL1
   Evidence: PMID 10479480

60. RE0582 (RE0582N), EC 2.7.4.9
   3-hydroxyoctadecanoyl-CoA <=> H2O + (2E)-octadecenoyl-CoA  (nucleus)
   Genes: HIRIP3
   Evidence: PMID 10479480

61. RE0583 (RE0583N), EC 2.7.4.6
   H+ + NADPH + (2E)-octadecenoyl-CoA <=> NADP+ + stearoyl-CoA  (nucleus)
   Genes: ANAPC11
   Evidence: PMID 10479480

62. RE3241 (RE3241R), EC 2.3.1.16
   H+ + malonyl-CoA + palmitoleoyl-CoA => CO2 + CoA + 3-Oxo-Cis-9-Octadecenoyl Coenzyme A  (endoplasmic reticulum)
   Genes: ELOVL1 or ELOVL2 or ELOVL5 or ELOVL6
   Evidence: PMID 10970790

63. RE3242 (RE3242R), EC 4.2.1.17
   H+ + NADPH + 3-Oxo-Cis-9-Octadecenoyl Coenzyme A <=> NADP+ + 3(S)-Hydroxy-Cis-9-Octadecenoyl Coenzyme A  (endoplasmic reticulum)
   Genes: ELOVL1
   Evidence: PMID 10970790

64. RE3243 (RE3243R), EC 4.2.1.17
   3(S)-Hydroxy-Cis-9-Octadecenoyl Coenzyme A <=> H2O + Trans,Cis-2,9-Octadecadienoyl Coenzyme A  (endoplasmic reticulum)
   Genes: ELOVL1
   Evidence: PMID 10970790, 11567032, 2114179

65. RE3244 (RE3244R)
   H+ + NADPH + Trans,Cis-2,9-Octadecadienoyl Coenzyme A <=> NADP+ + oleoyl-CoA  (endoplasmic reticulum)
   Genes: ELOVL1
   Evidence: PMID 10970790

66. RE3224 (RE3224R)
   H+ + malonyl-CoA + oleoyl-CoA => CO2 + CoA + 3-oxo-11-cis-eicosenoyl-CoA  (endoplasmic reticulum)
   Genes: ELOVL1 or ELOVL2 or ELOVL5 or ELOVL6
   Evidence: PMID 10970790

67. RE3227 (RE3227R)
   H+ + NADPH + 3-oxo-11-cis-eicosenoyl-CoA <=> NADP+ + 3(S)-hydroxy-11-cis-eicosenoyl-CoA  (endoplasmic reticulum)
   Genes: ELOVL1
   Evidence: PMID 10970790

68. RE3228 (RE3228R)
   3(S)-hydroxy-11-cis-eicosenoyl-CoA <=> H2O + trans,cis-2,11-eicosadienoyl-CoA  (endoplasmic reticulum)
   Genes: ELOVL1
   Evidence: PMID 10970790

69. RE3229 (RE3229R)
   H+ + NADPH + trans,cis-2,11-eicosadienoyl-CoA <=> (11Z)-eicosenoyl-CoA + NADP+  (endoplasmic reticulum)
   Genes: ELOVL1
   Evidence: PMID 10970790

70. RE3225 (RE3225R)
   (11Z)-eicosenoyl-CoA + H+ + malonyl-CoA => CO2 + CoA + 3-oxo-13cis-docosenoyl-CoA  (endoplasmic reticulum)
   Genes: ELOVL1 or ELOVL2 or ELOVL5 or ELOVL6
   Evidence: PMID 10970790

71. RE3230 (RE3230R)
   H+ + NADPH + 3-oxo-13cis-docosenoyl-CoA <=> NADP+ + 3(S)-hydroxy-13-cis-docosenoyl-CoA  (endoplasmic reticulum)
   Genes: ELOVL1
   Evidence: PMID 10970790

72. RE3231 (RE3231R)
   3(S)-hydroxy-13-cis-docosenoyl-CoA <=> H2O + trans,cis-2,13-docosadienoyl-CoA  (endoplasmic reticulum)
   Genes: ELOVL1
   Evidence: PMID 10970790

73. RE3232 (RE3232R)
   H+ + NADPH + trans,cis-2,13-docosadienoyl-CoA <=> (13Z)-docosenoyl-CoA + NADP+  (endoplasmic reticulum)
   Genes: ELOVL1
   Evidence: PMID 10970790

74. RE3226 (RE3226R)
   (13Z)-docosenoyl-CoA + H+ + malonyl-CoA => CO2 + CoA + 3-oxo-cis-15-tetracosaenoyl-CoA  (endoplasmic reticulum)
   Genes: ELOVL1 or ELOVL2 or ELOVL5 or ELOVL6
   Evidence: PMID 10970790

75. RE3234 (RE3234R), EC 1.1.1.35
   H+ + NADPH + 3-oxo-cis-15-tetracosaenoyl-CoA <=> NADP+ + 3(S)-hydroxy-cis-15-tetracosaenoyl-CoA  (endoplasmic reticulum)
   Genes: ELOVL1
   Evidence: PMID 10970790

76. RE3235 (RE3235R), EC 1.1.1.35
   3(S)-hydroxy-cis-15-tetracosaenoyl-CoA <=> H2O + trans,cis-2,15-tetracosadienoyl-CoA  (endoplasmic reticulum)
   Genes: ELOVL1
   Evidence: PMID 10970790

77. RE3236 (RE3236R)
   H+ + NADPH + trans,cis-2,15-tetracosadienoyl-CoA <=> (15Z)-tetracosenoyl-CoA + NADP+  (endoplasmic reticulum)
   Genes: ELOVL1
   Evidence: PMID 10970790